# Solute transport > primary active transport > V-type ATPase complex > membrane V0 subcomplex > subunit a

Organism: Lonicera japonica
Source: MapMan bin assignment (PLAZA 5.0)

Genes assigned to this bin (5):
Lj1C182G10, Lj2A1039G62, Lj4A31T86, Lj5A192G71, Lj9C379G4

Identifier: 24.1.1.1.1
Parent bin: Solute transport > primary active transport > V-type ATPase complex > membrane V0 subcomplex
